MVB12B: predicted functional interactions
Reactome functional interaction network. Organism: Homo sapiens.

MVB12B has a predicted functional interaction (classifier score) with MVB12A (0.94).